Pathway: Ribosome biogenesis in eukaryotes - Methanoculleus submarinus
KEGG pathway msum03008
Organism: Methanoculleus submarinus (Prokaryotes > Archaea > Methanobacteriota > Methanoculleus)
Derived from the reference map by orthology, which does not show that the pathway is active here.
Class: Genetic Information Processing > Translation

## Genes
OH143_02590: hypothetical protein [K14561]
OH143_09425: RNA-processing protein [K14564]
OH143_04535: RNA-protein complex protein Nop10 [K11130]
OH143_01675: ribonuclease III family protein [K03685; EC 3.1.26.3]
OH143_06970: ribonuclease III [K03685; EC 3.1.26.3]
OH143_08540: putative dsRNA-binding protein [K03685; EC 3.1.26.3]
OH143_09580: ribonuclease P protein component 1 [K03538; EC 3.1.26.5]
OH143_02615: Rpp14/Pop5 family protein [K03537; EC 3.1.26.5]
OH143_02620: ribonuclease P [K03539; EC 3.1.26.5]
OH143_03870: 50S ribosome-binding GTPase [K06943]
OH143_00415: 60S ribosomal export protein NMD3 [K07562]
OH143_04095: translation initiation factor IF-6 [K03264]
OH143_02605: ribosome assembly factor SBDS [K14574]
OH143_03770: adenylate kinase family protein [K18532; EC 2.7.4.3]
OH143_06770: serine protein kinase RIO [K07178; EC 2.7.11.1]
OH143_09125: serine/threonine protein phosphatase [K07179; EC 2.7.11.1]
